Proline biosynthesis in Hydrogenophaga PBC

Genome GCF_000263795.2 (Betaproteobacteria); 4 of 4 orthologous groups present.

- ProB, Glutamate 5-kinase (COG0263; EC 2.7.2.11): Q5W_RS02480 (WP_009516511.1, 385 aa)
  L-glutamate + ATP = L-glutamyl 5-phosphate + ADP
- ProA, Gamma-glutamyl phosphate reductase (COG0014; EC 1.2.1.41): Q5W_RS24510 (WP_009517483.1, 426 aa)
  L-glutamate 5-semialdehyde + phosphate + NADP(+) = L-glutamyl 5-phosphate + NADPH + H(+)
- ProC, Pyrroline-5-carboxylate reductase (COG0345; EC 1.5.1.2): Q5W_RS18475 (WP_009514951.1, 275 aa)
  (1) L-proline + NAD(+) = (S)-1-pyrroline-5-carboxylate + NADH + 2 H(+). (2) L-proline + NADP(+) = (S)-1-pyrroline-5-carboxylate + NADPH + 2 H(+)
- OCDMu, Ornithine cyclodeaminase (COG2423; EC 4.3.1.12): Q5W_RS19710 (WP_009515023.1, 307 aa)
  L-ornithine = L-proline + NH4(+)
